Organism: Pontibacter indicus. Proteins placed by automatic annotation (unreviewed entries).

Member: UDP-3-O-(3-hydroxymyristoyl)glucosamine N-acyltransferase (EC 2.3.1.191). Genes: lpxD (SAMN05444128_2910, A0A1R3XLT7)
  a UDP-3-O-[(3R)-3-hydroxyacyl]-alpha-D-glucosamine + a (3R)-hydroxyacyl-[ACP] = a UDP-2-N,3-O-bis[(3R)-3-hydroxyacyl]-alpha-D-glucosamine + holo-[ACP] + H(+) [RHEA:53836]

Pathway: LPS lipid A biosynthesis (bacterial outer membrane biogenesis) in Pontibacter indicus.
